A KEGG organism pathway
Organism: Methylobacter sp. S3L5C (Prokaryotes > Bacteria > other Gammaproteobacteria > Methylobacter)
The steps and any description are KEGG's general ones. This genome's genes are matched to them by orthology.

Genes
KKZ03_07280: D-alanine--D-alanine ligase [K01921; EC 6.3.2.4]
alr (KKZ03_00595): alanine racemase [K01775; EC 5.1.1.1]
KKZ03_07245: UDP-N-acetylmuramoyl-tripeptide--D-alanyl-D-alanine ligase [K01929; EC 6.3.2.10]
mraY (KKZ03_07250): phospho-N-acetylmuramoyl-pentapeptide-transferase [K01000; EC 2.7.8.13]
murG (KKZ03_07265): undecaprenyldiphospho-muramoylpentapeptide beta-N-acetylglucosaminyltransferase [K02563; EC 2.4.1.227]
KKZ03_06410: D-alanyl-D-alanine carboxypeptidase family protein [K07260; EC 3.4.17.14]

The pathway described above: Vancomycin resistance - Methylobacter sp. S3L5C
KEGG pathway mesl01502
Class: Human Diseases > Drug resistance: antimicrobial
